(R)-pantothenate biosynthesis in Bradyrhizobium erythrophlei

Class: Cofactor biosynthesis. Proteins placed by automatic annotation (unreviewed entries).

Sub-pathway: (R)-pantoate from 3-methyl-2-oxobutanoate
Step 1 of 2: 3-methyl-2-oxobutanoate hydroxymethyltransferase (EC 2.1.2.11). Genes: panB (SAMN05444170_7260, A0A1M7UX68)
  (6R)-5,10-methylene-5,6,7,8-tetrahydrofolate + 3-methyl-2-oxobutanoate + H2O = 2-dehydropantoate + (6S)-5,6,7,8-tetrahydrofolate [RHEA:11824]
Step 2 of 2: 2-dehydropantoate 2-reductase (EC 1.1.1.169). Genes: SAMN05444170_0222 (A0A1M7SUE9), SAMN05444170_0766 (A0A1M7T4S8), SAMN05444170_2734 (A0A1M7TUN3), SAMN05444170_3166 (A0A1M7U083), SAMN05444170_3632 (A0A1M7U5I1), SAMN05444170_5993 (A0A1M7UP42)
  (R)-pantoate + NADP(+) = 2-dehydropantoate + NADPH + H(+) [RHEA:16233]

Sub-pathway: (R)-pantothenate from (R)-pantoate and beta-alanine
Step 1 of 1: pantoate--beta-alanine ligase (AMP-forming) (EC 6.3.2.1). Genes: panC (SAMN05444170_6259, A0A1M7UQX9)
  (R)-pantoate + beta-alanine + ATP = (R)-pantothenate + AMP + diphosphate + H(+) [RHEA:10912]
